EMBL GEMs Oceanospirillum linum ATCC 11336: Transport
Organism: Oceanospirillum linum ATCC 11336
42 reactions and 53 genes.
The model file names no subsystems; reactions are grouped by the subsystem or pathway that their identifiers have in BiGG, VMH, KEGG or MetaCyc, so a group may be only a fragment of its pathway.

reaction | equation | compartment | EC | gene rule | PMID
4HTHRtex: 4-hydroxy-L-threonine transport | 4-Hydroxy-L-threonine [extracellular space] ⇌ 4-Hydroxy-L-threonine [periplasm] | several | - | WP_078320356.1 | -
ARBt2r: L-arabinose transport via proton symport | L-Arabinose [extracellular space] + H+ [extracellular space] ⇌ L-Arabinose [cytosol] + H+ [cytosol] | several | - | WP_077242643.1 | -
ASNt2r: L asparagine reversible transport via proton symport | L-Asparagine [extracellular space] + H+ [extracellular space] ⇌ L-Asparagine [cytosol] + H+ [cytosol] | several | - | - | -
CITt11: Citrate transport in via Mn complex | Citrate [extracellular space] + H+ [extracellular space] + Mn2+ [extracellular space] → Citrate [cytosol] + H+ [cytosol] + Mn2+ [cytosol] | several | - | - | -
COBALTt5: Cobalt (Co+2) transport via diffusion (extracellular to cytoplasm) | Co2+ [cytosol] ⇌ Co2+ [extracellular space] | several | - | - | -
Cuabc: Copper transport via ABC system | ATP [cytosol] + H2O [cytosol] + Cu2+ [extracellular space] → ADP [cytosol] + Cu2+ [cytosol] + H+ [cytosol] + Phosphate [cytosol] | several | 3.6.3.4 | - | -
CYSTabc: L cystine transport via ABC system | ATP [cytosol] + H2O [cytosol] + L-Cystathionine [extracellular space] → ADP [cytosol] + L-Cystathionine [cytosol] + H+ [cytosol] + Phosphate [cytosol] | several | - | - | -
DALAt2r: D-alanine transport via proton symport | D-Alanine [extracellular space] + H+ [extracellular space] ⇌ D-Alanine [cytosol] + H+ [cytosol] | several | - | WP_077243174.1 | -
FE2abc: Iron (II) transport via ABC system | ATP [cytosol] + H2O [cytosol] + Fe2+ [extracellular space] → ADP [cytosol] + Fe2+ [cytosol] + H+ [cytosol] + Phosphate [cytosol] | several | - | WP_078319149.1 and WP_078319300.1 | -
FE3abc: Iron (III) transport via ABC system | ATP [cytosol] + H2O [cytosol] + Fe3+ [extracellular space] → ADP [cytosol] + Fe3+ [cytosol] + H+ [cytosol] + Phosphate [cytosol] | several | 3.6.3.30 | WP_078319149.1 and WP_078319300.1 | -
FRUabc: Fructose transport via ATP transporter | ATP [cytosol] + H2O [cytosol] + D-Fructose [extracellular space] → ADP [cytosol] + D-Fructose [cytosol] + H+ [cytosol] + Phosphate [cytosol] | several | - | - | -
FUMt2r: Fumarate reversible transport via symport | Fumarate [extracellular space] + H+ [extracellular space] ⇌ Fumarate [cytosol] + H+ [cytosol] | several | - | WP_078319512.1 | -
GLUabc: L-glutamate transport via ABC system | ATP [cytosol] + H2O [cytosol] + L-Glutamate [extracellular space] → ADP [cytosol] + L-Glutamate [cytosol] + H+ [cytosol] + Phosphate [cytosol] | several | 3.6.3.21 | WP_078319036.1 and WP_078320728.1 | -
GLYabcpp: Glycine transport via ABC system | ATP [cytosol] + H2O [cytosol] + Glycine [periplasm] → ADP [cytosol] + Glycine [cytosol] + H+ [cytosol] + Phosphate [cytosol] | several | - | WP_078320475.1 and WP_078320476.1 and WP_078320493.1 and WP_078320494.1 | -
GLYBt2r: Glycine betaine transport via proton symport, reversible | Glycine betaine [extracellular space] + H+ [extracellular space] ⇌ Glycine betaine [cytosol] + H+ [cytosol] | several | - | WP_077242637.1 or WP_078319981.1 | -
HDCAt2pp: Hexadecanoate transport via proton symport | H+ [periplasm] + Hexadecanoate (n-C16:0) [periplasm] → H+ [cytosol] + Hexadecanoate (n-C16:0) [cytosol] | several | - | WP_077243349.1 or WP_078319966.1 | -
HPACt2r: Ydroxyphenylacetate transport in via proton symporter | H+ [extracellular space] + 4-Hydroxyphenylacetate [extracellular space] ⇌ H+ [cytosol] + 4-Hydroxyphenylacetate [cytosol] | several | - | - | -
ILEt2r: L isoleucine reversible transport via proton symport | H+ [extracellular space] + L-Isoleucine [extracellular space] ⇌ H+ [cytosol] + L-Isoleucine [cytosol] | several | - | WP_078319998.1 or (WP_078319018.1 and WP_078319024.1) | -
INSTt2: Inositol transport in via proton symport | H+ [extracellular space] + Myo-Inositol [extracellular space] ⇌ H+ [cytosol] + Myo-Inositol [cytosol] | several | - | - | -
Kt1: Potassium transport via uniport (facilitated diffusion) | Potassium [extracellular space] → Potassium [cytosol] | several | - | WP_077243109.1 | -
LEUabc: L-leucine transport via ABC system | ATP [cytosol] + H2O [cytosol] + L-Leucine [extracellular space] → ADP [cytosol] + H+ [cytosol] + L-Leucine [cytosol] + Phosphate [cytosol] | several | - | WP_077242472.1 and WP_077242473.1 and WP_077242474.1 and WP_077242475.1 and WP_077242476.1 | -
LEUt2r: L leucine reversible transport via proton symport | H+ [extracellular space] + L-Leucine [extracellular space] ⇌ H+ [cytosol] + L-Leucine [cytosol] | several | - | WP_078319998.1 or (WP_078319018.1 and WP_078319024.1) | -
LEUt4rpp: L-leucine transport in via sodium symport | L-Leucine [periplasm] + Sodium [periplasm] ⇌ L-Leucine [cytosol] + Sodium [cytosol] | several | - | WP_078319998.1 | -
LYSt3r: L lysine transport out via proton antiport reversible | L-Lysine [cytosol] + H+ [extracellular space] → H+ [cytosol] + L-Lysine [extracellular space] | several | - | WP_077242426.1 | -
MALt2r: L malate reversible transport via proton symport | H+ [extracellular space] + L-Malate [extracellular space] ⇌ H+ [cytosol] + L-Malate [cytosol] | several | - | WP_078319512.1 | -
METabc: L-methionine transport via ABC system | ATP [cytosol] + H2O [cytosol] + L-Methionine [extracellular space] → ADP [cytosol] + H+ [cytosol] + L-Methionine [cytosol] + Phosphate [cytosol] | several | - | WP_078318924.1 and WP_078318925.1 and WP_078318926.1 | -
MGt5: Magnesium transport in/out via permease (no H+) | Magnesium [extracellular space] → Magnesium [cytosol] | several | - | WP_078320295.1 | -
NADHNQR: NADH: quinone oxidoreductas, NQR-type | 4 H+ [cytosol] + Sodium [cytosol] + Nicotinamide adenine dinucleotide - reduced [cytosol] + Ubiquinone-8 [cytosol] → Nicotinamide adenine dinucleotide [cytosol] + Ubiquinol-8 [cytosol] + 3 H+ [periplasm] + Sodium [periplasm] | several | - | WP_077242704.1 and WP_077242705.1 and WP_077242706.1 and WP_077242707.1 and WP_077242708.1 and WP_077242709.1 | -
NH4tpp_1: Ammonia ireversible transport (periplasm) | H+ [periplasm] + Ammonium [periplasm] → H+ [cytosol] + Ammonium [cytosol] | several | - | WP_077243314.1 | -
NIabc: Nickel transport via ABC system | ATP [cytosol] + H2O [cytosol] + Nickel [extracellular space] → ADP [cytosol] + H+ [cytosol] + Nickel [cytosol] + Phosphate [cytosol] | several | 3.6.3.24 | - | -
NO2t2r: Nitrite transport in via proton symport, reversible | H+ [extracellular space] + Nitrite [extracellular space] ⇌ H+ [cytosol] + Nitrite [cytosol] | several | - | - | -
OCDCAt2pp: Octadecanoate transport via proton symport | H+ [periplasm] + Octadecanoate (n-C18:0) [periplasm] → H+ [cytosol] + Octadecanoate (n-C18:0) [cytosol] | several | - | WP_078320488.1 | -
OCDCEAt2pp: Octadecenoate transport via proton symport | H+ [periplasm] + Octadecenoate (n-C18:1) [periplasm] → H+ [cytosol] + Octadecenoate (n-C18:1) [cytosol] | several | - | WP_078320488.1 | -
PIt7: Phosphate transport in/out via three Na+ symporter | 3 Sodium [extracellular space] + Phosphate [extracellular space] → 3 Sodium [cytosol] + Phosphate [cytosol] | several | - | WP_077242641.1 | -
PTRCabc: Putrescine transport via ABC system | ATP [cytosol] + H2O [cytosol] + Putrescine [extracellular space] → ADP [cytosol] + H+ [cytosol] + Phosphate [cytosol] + Putrescine [cytosol] | several | 3.6.3.31 | WP_078319231.1 and WP_078319232.1 and WP_078319233.1 and WP_078319306.1 | -
AGMPTRCtpp: Agmatine/putrescine antiporter (periplasm) | Putrescine [cytosol] + Agmatine [periplasm] ⇌ Agmatine [cytosol] + Putrescine [periplasm] | several | - | - | -
RNF: Ferredoxin:NAD oxidoreductase ( 2 protons traslocation) | 3 H+ [cytosol] + Nicotinamide adenine dinucleotide [cytosol] + Ferredoxin (reduced form 4:2) [cytosol] → Nicotinamide adenine dinucleotide - reduced [cytosol] + 2 H+ [extracellular space] + Ferredoxin (oxidized form 4:2) [cytosol] | several | - | WP_077242528.1 and WP_077242529.1 and WP_077242530.1 and WP_077242531.1 and WP_077242532.1 and WP_077242533.1 | -
SO4t2: Sulfate transport in via proton symport | H+ [extracellular space] + Sulfate [extracellular space] → H+ [cytosol] + Sulfate [cytosol] | several | - | WP_077243333.1 or WP_078320467.1 | -
St: Sulfur diffusion | Sulfur [extracellular space] ⇌ Sulfur [cytosol] | several | - | none (spontaneous) | -
TYRt2r: L tyrosine reversible transport via proton symport | H+ [extracellular space] + L-Tyrosine [extracellular space] ⇌ H+ [cytosol] + L-Tyrosine [cytosol] | several | - | WP_078319915.1 | -
URAt2: Uracil transport in via proton symport | H+ [extracellular space] + Uracil [extracellular space] → H+ [cytosol] + Uracil [cytosol] | several | - | WP_078320740.1 | -
VALt2r: L valine reversible transport via proton symport | H+ [extracellular space] + L-Valine [extracellular space] ⇌ H+ [cytosol] + L-Valine [cytosol] | several | - | WP_078319998.1 or (WP_078319018.1 and WP_078319024.1) | -